Secondary metabolism > phenolics > flavonoid biosynthesis > aurones
Cucumis sativus, MapMan bin assignment (MapMan store resource 536)

Identifier: 9.2.2.8
Parent bin: Secondary metabolism > phenolics > flavonoid biosynthesis
Child terms with annotated genes: Secondary metabolism > phenolics > flavonoid biosynthesis > aurones > aureusidin synthase (4)

Secondary metabolism > phenolics > flavonoid biosynthesis > aurones > aureusidin synthase (4):
csav3_1g012030, csav3_1g012020, csav3_1g012070, csav3_1g012000
